Terpenoid backbone biosynthesis - Rhizobium etli bv. mimosae Mim1
KEGG pathway rel00900
Organism: Rhizobium etli bv. mimosae Mim1 (Prokaryotes > Bacteria > Alphaproteobacteria > Rhizobium)
The steps and any description are KEGG's general ones. This genome's genes are matched to them by orthology.
Class: Metabolism > Metabolism of terpenoids and polyketides

Terpenoids, also known as isoprenoids, are a large class of natural products consisting of isoprene (C5) units. There are two biosynthetic pathways, the mevalonate pathway and the non-mevalonate pathway or the MEP/DOXP pathway, for the terpenoid building blocks: isopentenyl diphosphate (IPP) and dimethylallyl diphosphate (DMAPP). The action of prenyltransferases then generates higher-order building blocks: geranyl diphosphate (GPP), farsenyl diphosphate (FPP), and geranylgeranyl diphosphate (GGPP), which are the precursors of monoterpenoids (C10), sesquiterpenoids (C15), and diterpenoids (C20), respectively. Condensation of these building blocks gives rise to the precursors of sterols (C30) and carotenoids (C40). The MEP/DOXP pathway is absent in higher animals and fungi, but in green plants the MEP/DOXP and mevalonate pathways co-exist in separate cellular compartments. The MEP/DOXP pathway, operating in the plastids, is responsible for the formation of essential oil monoterpenes and linalyl acetate, some sesquiterpenes, diterpenes, and carotenoids and phytol. The mevalonate pathway, operating in the cytosol, gives rise to triterpenes, sterols, and most sesquiterpenes.

C5 isoprenoid biosynthesis, non-mevalonate pathway (module M00096, partly present):
1) D-Glyceraldehyde 3-phosphate + Pyruvate <=> 1-Deoxy-D-xylulose 5-phosphate. Pyruvate + D-Glyceraldehyde 3-phosphate <=> 1-Deoxy-D-xylulose 5-phosphate + CO2 (R05636, EC 2.2.1.7). Catalysed by 1-deoxy-D-xylulose-5-phosphate synthase: dxs (REMIM1_CH00928).
2) 1-Deoxy-D-xylulose 5-phosphate => 2-C-Methyl-D-erythritol 4-phosphate. 2-C-Methyl-D-erythritol 4-phosphate + NADP+ <=> 1-Deoxy-D-xylulose 5-phosphate + NADPH + H+ (R05688, EC 1.1.1.267). Catalysed by 1-deoxy-D-xylulose-5-phosphate reductoisomerase: dxr (REMIM1_CH03928).
3) 2-C-Methyl-D-erythritol 4-phosphate => 4-(Cytidine 5'-diphospho)-2-C-methyl-D-erythritol. 2-C-Methyl-D-erythritol 4-phosphate + CTP <=> 4-(Cytidine 5'-diphospho)-2-C-methyl-D-erythritol + Diphosphate (R05633, EC 2.7.7.60). Catalysed by 2-C-methyl-D-erythritol 4-phosphate cytidylyltransferase / 2-C-methyl-D-erythritol 2,4-cyclodiphosphate synthase: ispDF (REMIM1_CH02004).
4) 4-(Cytidine 5'-diphospho)-2-C-methyl-D-erythritol => 2-Phospho-4-(cytidine 5'-diphospho)-2-C-methyl-D-erythritol. 4-(Cytidine 5'-diphospho)-2-C-methyl-D-erythritol + ATP <=> 2-Phospho-4-(cytidine 5'-diphospho)-2-C-methyl-D-erythritol + ADP (R05634, EC 2.7.1.148). Catalysed by 4-diphosphocytidyl-2-C-methyl-D-erythritol kinase: ispE (REMIM1_CH00887).
5) 2-Phospho-4-(cytidine 5'-diphospho)-2-C-methyl-D-erythritol => 2-C-Methyl-D-erythritol 2,4-cyclodiphosphate. 2-Phospho-4-(cytidine 5'-diphospho)-2-C-methyl-D-erythritol <=> 2-C-Methyl-D-erythritol 2,4-cyclodiphosphate + CMP (R05637, EC 4.6.1.12). Catalysed by 2-C-methyl-D-erythritol 4-phosphate cytidylyltransferase / 2-C-methyl-D-erythritol 2,4-cyclodiphosphate synthase: ispDF.
6) 2-C-Methyl-D-erythritol 2,4-cyclodiphosphate => 1-Hydroxy-2-methyl-2-butenyl 4-diphosphate. 2-C-Methyl-D-erythritol 2,4-cyclodiphosphate + 2 Reduced ferredoxin <=> 1-Hydroxy-2-methyl-2-butenyl 4-diphosphate + H2O + 2 Oxidized ferredoxin (R08689, EC 1.17.7.1). Catalysed by (E)-4-hydroxy-3-methylbut-2-enyl-diphosphate synthase: ispG (REMIM1_CH04106). Alternatively: 1-Hydroxy-2-methyl-2-butenyl 4-diphosphate + H2O + Oxidized flavodoxin <=> 2-C-Methyl-D-erythritol 2,4-cyclodiphosphate + Reduced flavodoxin (R10859, EC 1.17.7.3). Catalysed by (E)-4-hydroxy-3-methylbut-2-enyl-diphosphate synthase: ispG.
7) 1-Hydroxy-2-methyl-2-butenyl 4-diphosphate => Isopentenyl diphosphate. 1-Hydroxy-2-methyl-2-butenyl 4-diphosphate + 2 Reduced ferredoxin + 2 H+ <=> Isopentenyl diphosphate + 2 Oxidized ferredoxin + H2O (R05884, EC 1.17.7.4). Catalysed by 4-hydroxy-3-methylbut-2-en-1-yl diphosphate reductase: ispH (REMIM1_CH00978).
8) Isopentenyl diphosphate <=> Dimethylallyl diphosphate. Reaction R01123. No gene is listed for this step.

C10-C20 isoprenoid biosynthesis, bacteria (module M00364, partly present):
1) Dimethylallyl diphosphate + Isopentenyl diphosphate => Geranyl diphosphate. Dimethylallyl diphosphate + Isopentenyl diphosphate <=> Diphosphate + Geranyl diphosphate (R01658, EC 2.5.1.1). Catalysed by farnesyl diphosphate synthase: REMIM1_PE00079, REMIM1_CH04108.
2) Geranyl diphosphate + Isopentenyl diphosphate => trans,trans-Farnesyl diphosphate. Geranyl diphosphate + Isopentenyl diphosphate <=> Diphosphate + trans,trans-Farnesyl diphosphate (R02003, EC 2.5.1.10). Catalysed by farnesyl diphosphate synthase: REMIM1_PE00079, REMIM1_CH04108.
3) trans,trans-Farnesyl diphosphate + Isopentenyl diphosphate => Geranylgeranyl diphosphate. Reaction R02061. No gene is listed for this step.

Further reactions:
* Acetyl-CoA <=> Acetoacetyl-CoA. 2 Acetyl-CoA <=> CoA + Acetoacetyl-CoA (R00238, EC 2.3.1.9). Catalysed by acetyl-CoA C-acetyltransferase: fadA (REMIM1_CH00568), REMIM1_PB00069, vraB (REMIM1_PF00015), phbA-1 (REMIM1_CH04115), phbA-2 (REMIM1_PC00128), bktB (REMIM1_PF00886), REMIM1_PF00895.
* Geranyl diphosphate + Isopentenyl diphosphate => 2-cis,6-trans-Farnesyl diphosphate. Geranyl diphosphate + Isopentenyl diphosphate <=> 2-cis,6-trans-Farnesyl diphosphate + Diphosphate (R08528, EC 2.5.1.68). Catalysed by short-chain Z-isoprenyl diphosphate synthase: REMIM1_PE00482.
* 1-Hydroxy-2-methyl-2-butenyl 4-diphosphate => Dimethylallyl diphosphate. Dimethylallyl diphosphate + 2 Oxidized ferredoxin + H2O <=> 1-Hydroxy-2-methyl-2-butenyl 4-diphosphate + 2 Reduced ferredoxin + 2 H+ (R08210, EC 1.17.7.4). Catalysed by 4-hydroxy-3-methylbut-2-en-1-yl diphosphate reductase: ispH.
* trans,trans-Farnesyl diphosphate => di-trans,poly-cis-Undecaprenyl diphosphate. trans,trans-Farnesyl diphosphate + 8 Isopentenyl diphosphate <=> di-trans,poly-cis-Undecaprenyl diphosphate + 8 Diphosphate (R06447, EC 2.5.1.31). Catalysed by undecaprenyl diphosphate synthase: uppS (REMIM1_CH01975).
* trans,trans-Farnesyl diphosphate => all-trans-Octaprenyl diphosphate. trans,trans-Farnesyl diphosphate + 5 Isopentenyl diphosphate <=> all-trans-Octaprenyl diphosphate + 5 Diphosphate (R09248, EC 2.5.1.90). Catalysed by octaprenyl-diphosphate synthase: ispB (REMIM1_CH00889).
